Organism: Paraburkholderia tuberum. Proteins placed by automatic annotation (unreviewed entries).

Sub-pathway: prephenate from chorismate
Step 1 of 1: chorismate mutase (EC 5.4.99.5). Genes: SAMN05445850_0697 (A0A1H1B262)
  chorismate = prephenate [RHEA:13897]
Step 1 of 1: chorismate mutase (EC 5.4.99.5); prephenate dehydratase (EC 4.2.1.51). Genes: SAMN05445850_0618 (A0A1H1AV31)
  chorismate = prephenate [RHEA:13897]
  prephenate + H(+) = 3-phenylpyruvate + CO2 + H2O [RHEA:21648]

Pathway: prephenate biosynthesis (metabolic intermediate biosynthesis) in Paraburkholderia tuberum.
